A KEGG organism pathway
Organism: Sphaerobacter thermophilus (Prokaryotes > Bacteria > Thermomicrobiota > Sphaerobacter)
Derived from the reference map by orthology, which does not show that the pathway is active here.

Reactions
Propenoyl-CoA <=> 3-Hydroxypropionyl-CoA. 3-Hydroxypropionyl-CoA <=> Propenoyl-CoA + H2O (R03045, EC 4.2.1.17). Catalysed by enoyl-CoA hydratase: Sthe_2576.
beta-Alanine <=> 3-Oxopropanoate. beta-Alanine + 2-Oxoglutarate <=> 3-Oxopropanoate + L-Glutamate (R00908, EC 2.6.1.19, 2.6.1.55). Catalysed by 4-aminobutyrate aminotransferase: Sthe_1639, Sthe_2873; taurine---2-oxoglutarate transaminase: Sthe_1665.
beta-Alanine => Pantothenate. ATP + (R)-Pantoate + beta-Alanine <=> AMP + Diphosphate + Pantothenate (R02473, EC 6.3.2.1). Catalysed by pantoate--beta-alanine ligase: Sthe_0699.
5,6-Dihydrouracil <=> 3-Ureidopropionate. 5,6-Dihydrouracil + H2O <=> 3-Ureidopropionate (R02269, EC 3.5.2.2). Catalysed by dihydropyrimidinase: Sthe_2929.
3-Ureidopropionate <=> beta-Alanine. 3-Ureidopropionate + H2O <=> beta-Alanine + CO2 + Ammonia (R00905, EC 3.5.1.6). Catalysed by beta-ureidopropionase / N-carbamoyl-L-amino-acid hydrolase: Sthe_2900, Sthe_3402.
1,3-Diaminopropane => 3-Aminopropanal. 1,3-Diaminopropane + Oxygen + H2O <=> 3-Aminopropanal + Ammonia + Hydrogen peroxide (R03139, EC 1.4.3.21). Catalysed by primary-amine oxidase: Sthe_2982.

The pathway described above: beta-Alanine metabolism - Sphaerobacter thermophilus
KEGG pathway sti00410
Class: Metabolism > Metabolism of other amino acids
